(R)-pantothenate biosynthesis in Solihabitans fulvus

Class: Cofactor biosynthesis. Proteins placed by automatic annotation (unreviewed entries).

Sub-pathway: (R)-pantoate from 3-methyl-2-oxobutanoate
Step 1 of 2: 3-methyl-2-oxobutanoate hydroxymethyltransferase (EC 2.1.2.11). Genes: panB (F0L68_09275, A0A5B2XKL3)
  (6R)-5,10-methylene-5,6,7,8-tetrahydrofolate + 3-methyl-2-oxobutanoate + H2O = 2-dehydropantoate + (6S)-5,6,7,8-tetrahydrofolate [RHEA:11824]

Sub-pathway: beta-alanine from L-aspartate
Step 1 of 1: aspartate 1-decarboxylase (EC 4.1.1.11). Genes: panD (F0L68_13670, A0A5B2XGA6)
  L-aspartate + H(+) = beta-alanine + CO2 [RHEA:19497]

Sub-pathway: (R)-pantothenate from (R)-pantoate and beta-alanine
Step 1 of 1: pantoate--beta-alanine ligase (AMP-forming) (EC 6.3.2.1). Genes: panC (F0L68_13665, A0A5B2XGZ5)
  (R)-pantoate + beta-alanine + ATP = (R)-pantothenate + AMP + diphosphate + H(+) [RHEA:10912]
